Adenosylcobalamin biosynthesis in Vibrio ruber DSM 16370

Class: Cofactor biosynthesis. Proteins placed by automatic annotation (unreviewed entries).

Sub-pathway: cob(II)yrinate a,c-diamide from sirohydrochlorin (anaerobic route)
Step 6 of 10: cobalt-precorrin-5B (C(1))-methyltransferase (EC 2.1.1.195). Genes: cbiD (VR7878_03234, A0A1R4LS48)
  Co-precorrin-5B + S-adenosyl-L-methionine = Co-precorrin-6A + S-adenosyl-L-homocysteine [RHEA:26285]
Step 10 of 10: cobyrinate a,c-diamide synthase (glutamine-hydrolyzing) (EC 6.3.5.11). Genes: cobB_2 (VR7878_03648, A0A1R4LTG8)
  cob(II)yrinate + 2 L-glutamine + 2 ATP + 2 H2O = cob(II)yrinate a,c diamide + 2 L-glutamate + 2 ADP + 2 phosphate + 2 H(+) [RHEA:26289]

Sub-pathway: adenosylcobalamin from cob(II)yrinate a,c-diamide
Step 2 of 7: corrinoid adenosyltransferase (EC 2.5.1.17). Genes: btuR (VR7878_02113, A0A1R4LL38)
  2 cob(II)yrinate a,c diamide + reduced [electron-transfer flavoprotein] + 2 ATP = 2 adenosylcob(III)yrinate a,c-diamide + 2 triphosphate + oxidized [electron-transfer flavoprotein] + 3 H(+) [RHEA:11528]
  2 cob(II)alamin + reduced [electron-transfer flavoprotein] + 2 ATP = 2 adenosylcob(III)alamin + 2 triphosphate + oxidized [electron-transfer flavoprotein] + 3 H(+) [RHEA:28671]
Step 5 of 7: adenosylcobinamide-phosphate guanylyltransferase (EC 2.7.7.62); adenosylcobinamide kinase (EC 2.7.1.156). Genes: cobP (VR7878_00076, A0A1R4L8Y1)
  adenosylcob(III)inamide phosphate + GTP + H(+) = adenosylcob(III)inamide-GDP + diphosphate [RHEA:22712]
  adenosylcob(III)inamide + ATP = adenosylcob(III)inamide phosphate + ADP + H(+) [RHEA:15769]
  adenosylcob(III)inamide + GTP = adenosylcob(III)inamide phosphate + GDP + H(+) [RHEA:15765]
Step 7 of 7: adenosylcobinamide-GDP ribazoletransferase (EC 2.7.8.26). Genes: cobS (VR7878_02067, A0A1R4LKK6)
  alpha-ribazole + adenosylcob(III)inamide-GDP = adenosylcob(III)alamin + GMP + H(+) [RHEA:16049]
  alpha-ribazole 5'-phosphate + adenosylcob(III)inamide-GDP = adenosylcob(III)alamin 5'-phosphate + GMP + H(+) [RHEA:23560]

Not placed at a step:
Member: threonine-phosphate decarboxylase (EC 4.1.1.81). Genes: cobD (VR7878_00075, A0A1R4L900)
  O-phospho-L-threonine + H(+) = (R)-1-aminopropan-2-yl phosphate + CO2 [RHEA:11492]
Other members. Genes: cobQ (VR7878_00686, A0A1R4LCI7), VR7878_01474 (A0A1R4LH41), cbiC (VR7878_03233, A0A1R4LRA0), cbiF (VR7878_03237, A0A1R4LRB3), cbiN (VR7878_03244, A0A1R4LRC2), cbiE (VR7878_03235, A0A1R4LRG8), cobK (VR7878_03240, A0A1R4LRI0), cbiT (VR7878_03236, A0A1R4LRL0), cbiL (VR7878_03242, A0A1R4LRM0), cbiM (VR7878_03243, A0A1R4LRW9), cbiH (VR7878_03239, A0A1R4LS59), cobD (VR7878_03647, A0A1R4LT27)
